Organism: Corynebacterium humireducens NBRC 106098 = DSM 45392. Proteins placed by automatic annotation (unreviewed entries).

Sub-pathway: GMP from XMP (L-Gln route)
Step 1 of 1: GMP synthase (glutamine-hydrolyzing) (EC 6.3.5.2). Genes: guaA (B842_02220, A0A0B5D5E7)
  XMP + L-glutamine + ATP + H2O = GMP + L-glutamate + AMP + diphosphate + 2 H(+) [RHEA:11680]

Pathway: GMP biosynthesis (purine metabolism) in Corynebacterium humireducens NBRC 106098 = DSM 45392.
